Organism: Vibrio agarilyticus. Proteins placed by automatic annotation (unreviewed entries).

Other members. Genes: lspA (HGP28_04905, A0A7X8YG20)

Pathway: lipoprotein biosynthesis (signal peptide cleavage) (protein modification) in Vibrio agarilyticus.
